# Cellular respiration > oxidative phosphorylation > cytochrome c reductase complex > component cytochrome b

Organism: Solanum lycopersicum
Source: MapMan bin assignment (MapMan store resource 539)

Genes assigned to this bin (5):
Solyc00g500240, Solyc00g500260, Solyc00g500312, Solyc00g500364, yp_009430453.1

Identifier: 2.4.3.1
Parent bin: Cellular respiration > oxidative phosphorylation > cytochrome c reductase complex
